One subsystem of EMBL GEMs Morganella psychrotolerans GCSL P101, a genome-scale metabolic model of Morganella psychrotolerans GCSL P101: 3 reactions and 2 genes.
The model file names no subsystems; reactions are grouped by the subsystem or pathway that their identifiers have in BiGG, VMH, KEGG or MetaCyc, so a group may be only a fragment of its pathway.

1. Acetoin dehydrogenase, EC 1.1.1.303
   NAD+ + R Acetoin -> H+ + NADH + Diacetyl  (cytosol)
   Genes: ABD043_RS09010 [WP_067360416_1]

2. Acetoin dehydrogenase
   NADP+ + R Acetoin -> H+ + NADPH + Diacetyl  (cytosol)
   Genes: ABD043_RS09010 [WP_067360416_1]

3. HCO3 equilibration reaction, EC 4.2.1.1
   CO2 + H2O <-> H+ + Bicarbonate  (cytosol)
   Genes: can [WP_067367840_1] (can also be spontaneous)

Subsystem: Butanoate metabolism